A KEGG organism pathway
Organism: Roseivivax sp. THAF197b (Prokaryotes > Bacteria > Alphaproteobacteria > Roseivivax)
Derived from the reference map by orthology, which does not show that the pathway is active here.

Reactions
* L-Tyrosine <=> 3-(4-Hydroxyphenyl)pyruvate. L-Tyrosine + 2-Oxoglutarate <=> 3-(4-Hydroxyphenyl)pyruvate + L-Glutamate (R00734, EC 2.6.1.1, 2.6.1.9). Catalysed by aspartate aminotransferase: FIV09_02315; aspartate aminotransferase: tyrB (FIV09_15975); histidinol-phosphate aminotransferase: hisC1 (FIV09_07310), hisC2 (FIV09_17515).
* Prephenate => 3-(4-Hydroxyphenyl)pyruvate. Prephenate + NAD+ <=> 3-(4-Hydroxyphenyl)pyruvate + CO2 + NADH + H+ (R01728, EC 1.3.1.12). Catalysed by cyclohexadieny/prephenate dehydrogenase: FIV09_17510.

Compounds on the reference map, across all species
L-Tyrosine; L-Proline; Prephenate; 3-(4-Hydroxyphenyl)pyruvate; Coumermycin A1; Novobiocin; Clorobiocin; 3-Dimethylallyl-4-hydroxyphenylpyruvate; 3-Dimethylallyl-4-hydroxymandelic acid; 3-Dimethylallyl-4-hydroxybenzoate; 3-Dimethylallyl-4-hydroxybenzaldehyde; 3-Dimethylallyl-beta-hydroxy-L-tyrosyl-[pcp]; L-Tyrosyl-[pcp]; beta-Hydroxy-L-tyrosyl-[pcp]; beta-Keto-L-tyrosyl-[pcp]; 2-Hydroxy-beta-keto-L-tyrosyl-[pcp]; 3-Amino-4,7-dihydroxycoumarin; 3-Amino-4,7-dihydroxy-8-chlorocoumarin; L-Prolyl-[pcp]; Chlorobiocic acid; Novclobiocin 105; Novclobiocin 104; Novobiocic acid; Demethyldecarbamoylnovobiocin; Decarbamoylnovobiocin; 3-Methylpyrrole-2,4-dicarboxylic acid; Coumermic acid; Coumermycin D; dTDP-5-dimethyl-L-lyxose; Pyrrole-2-carbonyl-[pcp]; 8-Demethylnovobiocic acid; 5-[[(4,7-Dihydroxy-2-oxo-2H-1-benzopyran-3-yl)amino]carbonyl]-4-methyl-1H-pyrrole-3-carboxylate

Name of this pathway: Novobiocin biosynthesis - Roseivivax sp. THAF197b
KEGG pathway rot00401
Class: Metabolism > Biosynthesis of other secondary metabolites

Related pathways
* Arginine and proline metabolism; Phenylalanine, tyrosine and tryptophan biosynthesis; Polyketide sugar unit biosynthesis
